Pathway: Glyoxylate and dicarboxylate metabolism - Sphingomonas panacis
KEGG pathway span00630
Organism: Sphingomonas panacis (Prokaryotes > Bacteria > Alphaproteobacteria > Sphingomonas)
Projected from a reference pathway through KEGG orthologs, so not all of it need apply to this organism.
Class: Metabolism > Carbohydrate metabolism

Glyoxylate cycle (module M00012, complete in this genome):
1. Acetyl-CoA + Oxaloacetate <=> Citrate. Citrate + CoA <=> Acetyl-CoA + H2O + Oxaloacetate (R00351, EC 2.3.3.1, 2.3.3.5). Catalysed by citrate synthase: gltA (AWL63_21200); 2-methylcitrate synthase: AWL63_20180.
2. Citrate <=> cis-Aconitate. Citrate <=> cis-Aconitate + H2O (R01325, EC 4.2.1.3). Catalysed by aconitate hydratase: AWL63_12120.
3. cis-Aconitate <=> Isocitrate. Isocitrate <=> cis-Aconitate + H2O (R01900, EC 4.2.1.3). Catalysed by aconitate hydratase: AWL63_12120.
4. Isocitrate => Glyoxylate. Isocitrate <=> Succinate + Glyoxylate (R00479, EC 4.1.3.1). Catalysed by isocitrate/methylisocitrate lyase: AWL63_04395.
5. Acetyl-CoA + Glyoxylate <=> (S)-Malate. (S)-Malate + CoA <=> Acetyl-CoA + H2O + Glyoxylate (R00472, EC 2.3.3.9). Catalysed by malate synthase: AWL63_00010.
6. (S)-Malate <=> Oxaloacetate. (S)-Malate + NAD+ <=> Oxaloacetate + NADH + H+ (R00342, EC 1.1.1.37). Catalysed by malate dehydrogenase: AWL63_01975.

Propanoyl-CoA metabolism, propanoyl-CoA => succinyl-CoA (module M00741, complete in this genome):
1. Propanoyl-CoA => (S)-Methylmalonyl-CoA. ATP + Propanoyl-CoA + HCO3- <=> ADP + Orthophosphate + (S)-Methylmalonyl-CoA (R01859, EC 6.4.1.3). Catalysed by propionyl-CoA carboxylase alpha subunit: AWL63_08735; propionyl-CoA carboxylase beta subunit: AWL63_08710.
2. (S)-Methylmalonyl-CoA => (R)-Methylmalonyl-CoA. (R)-Methylmalonyl-CoA <=> (S)-Methylmalonyl-CoA (R02765, EC 5.1.99.1). Catalysed by methylmalonyl-CoA/ethylmalonyl-CoA epimerase: AWL63_08310, AWL63_13060.
3. (R)-Methylmalonyl-CoA <=> Succinyl-CoA (R00833, EC 5.4.99.2). Catalysed by methylmalonyl-CoA mutase: AWL63_08715.

Further reactions:
  Acetyl-CoA => Acetoacetyl-CoA. 2 Acetyl-CoA <=> CoA + Acetoacetyl-CoA (R00238, EC 2.3.1.9). Catalysed by acetyl-CoA C-acetyltransferase: AWL63_00520, AWL63_03485, AWL63_04155, AWL63_04345, AWL63_05325, AWL63_12035, AWL63_19840, AWL63_23750, AWL63_23850.
  Acetoacetyl-CoA => (R)-3-Hydroxybutanoyl-CoA. (R)-3-Hydroxybutanoyl-CoA + NADP+ <=> Acetoacetyl-CoA + NADPH + H+ (R01977, EC 1.1.1.36). Catalysed by acetoacetyl-CoA reductase: AWL63_03310, AWL63_05510.
  (2S)-Ethylmalonyl-CoA <=> (2R)-Ethylmalonyl-CoA (R09979, EC 5.1.99.1). Catalysed by methylmalonyl-CoA/ethylmalonyl-CoA epimerase: AWL63_08310, AWL63_13060.
  2-Phosphoglycolate => Glycolate. 2-Phosphoglycolate + H2O <=> Glycolate + Orthophosphate (R01334, EC 3.1.3.18). Catalysed by phosphoglycolate phosphatase: AWL63_09980, AWL63_11150, AWL63_12780.
  Hydrogen peroxide => Oxygen. 2 Hydrogen peroxide <=> Oxygen + 2 H2O (R00009, EC 1.11.1.6). Catalysed by catalase: AWL63_07520, AWL63_22460.
  Glycine => L-Serine. 5,10-Methylenetetrahydrofolate + Glycine + H2O <=> Tetrahydrofolate + L-Serine (R00945, EC 2.1.2.1). Catalysed by glycine hydroxymethyltransferase: glyA (AWL63_01315).
  Hydroxypyruvate => D-Glycerate. D-Glycerate + NAD+ <=> Hydroxypyruvate + NADH + H+ (R01388, EC 1.1.1.26). Catalysed by glyoxylate reductase: AWL63_18010.
  D-Glycerate => 3-Phospho-D-glycerate. ATP + D-Glycerate <=> ADP + 3-Phospho-D-glycerate (R01514, EC 2.7.1.31). Catalysed by D-glycerate 3-kinase: AWL63_03150.
  Glycine => Ammonia. Glycine + Tetrahydrofolate + NAD+ <=> 5,10-Methylenetetrahydrofolate + Ammonia + CO2 + NADH + H+ (R01221, EC 1.4.1.27). Catalysed by glycine cleavage system P protein (glycine dehydrogenase) subunit 1: AWL63_21585; glycine cleavage system P protein (glycine dehydrogenase) subunit 2: AWL63_21580; dihydrolipoyl dehydrogenase: AWL63_01955, AWL63_12505; glycine cleavage system T protein (aminomethyltransferase): AWL63_21595; glycine cleavage system H protein: AWL63_21590.
  Glycolate <=> Glyoxylate. Glycolate + NAD+ <=> Glyoxylate + NADH + H+ (R00717, EC 1.1.1.26). Catalysed by glyoxylate reductase: AWL63_18010.
  L-Glutamate => L-Glutamine. ATP + L-Glutamate + Ammonia <=> ADP + Orthophosphate + L-Glutamine (R00253, EC 6.3.1.2). Catalysed by glutamine synthetase: glnA (AWL63_22555).
  Hydroxypyruvate <=> 2-Hydroxy-3-oxopropanoate (R01394, EC 5.3.1.22). Catalysed by hydroxypyruvate isomerase: AWL63_13125.
  Acetate => Acetyl-CoA. ATP + Acetate + CoA <=> AMP + Diphosphate + Acetyl-CoA (R00235, EC 6.2.1.1). Catalysed by acetyl-CoA synthetase: AWL63_13050.
  4-Hydroxy-2-oxoglutarate <=> Pyruvate + Glyoxylate (R00470, EC 4.1.3.42). Catalysed by 2-dehydro-3-deoxyphosphogluconate aldolase / (4S)-4-hydroxy-2-oxoglutarate aldolase: AWL63_13755.
  N-Formylderivatives => Formate. N-Formyl-L-glutamate + H2O <=> Formate + L-Glutamate (R00525, EC 3.5.1.68). Catalysed by N-formylglutamate deformylase: AWL63_04615.
  N-Formylderivatives => Formate. 10-Formyltetrahydrofolate + H2O <=> Formate + Tetrahydrofolate (R00944, EC 3.5.1.10). Catalysed by formyltetrahydrofolate deformylase: purU (AWL63_01560), AWL63_10485, purU (AWL63_20140).

Compounds on the reference map, across all species:
Oxygen; CO2; Ammonia; Pyruvate; Acetyl-CoA; L-Glutamate; 2-Oxoglutarate; Hydrogen peroxide; Acetate; Oxaloacetate; Glycine; Succinate; Glyoxylate; L-Aspartate; Formate; L-Glutamine; L-Serine; Succinyl-CoA; Propanoyl-CoA; Glycerone phosphate; Butanoyl-CoA; (S)-Malate; Citrate; Glycolate; Hydroxypyruvate; 3-Phospho-D-glycerate; Oxalate; D-Glycerate; Glycolaldehyde; Isocitrate; Oxalyl-CoA; Acetoacetyl-CoA; cis-Aconitate; meso-Tartaric acid; 2-Phospho-D-glycerate; (S)-Methylmalonyl-CoA; Formyl-CoA; Crotonoyl-CoA; Pentanoyl-CoA; (R,R)-Tartaric acid; Dihydroxyfumarate; 2-Phosphoglycolate; 4-Hydroxy-2-oxoglutarate; 2-Hydroxy-3-oxopropanoate; D-Ribulose 1,5-bisphosphate; (R)-Methylmalonyl-CoA; Ethylene glycol; Mesaconate; 3-Ethylmalate; 3-Oxalomalate; 3-Propylmalate; Formyl phosphate; 2-Hydroxy-3-oxoadipate; 2-Hydroxy-3-oxosuccinate; trans-2,3-Epoxysuccinate; (R)-3-Hydroxybutanoyl-CoA; L-threo-3-Methylaspartate; L-Malyl-CoA; Iminoaspartate; L-erythro-3-Methylmalyl-CoA; 2-Methylfumaryl-CoA; N-Formylderivatives; (2S)-Ethylmalonyl-CoA; (2S)-Methylsuccinyl-CoA; D-erythro-3-Hydroxyaspartate; (2R)-Ethylmalonyl-CoA; D-Ribulose 1-phosphate

Modules complete in this genome:
  Glyoxylate cycle (M00012)
  Propanoyl-CoA metabolism, propanoyl-CoA => succinyl-CoA (M00741)
  Glycine cleavage system (M00621)

Related pathways:
  Glycolysis / Gluconeogenesis; Citrate cycle (TCA cycle); Pentose phosphate pathway; Ascorbate and aldarate metabolism; Fatty acid degradation; Purine metabolism; Alanine, aspartate and glutamate metabolism; Glycine, serine and threonine metabolism; Cysteine and methionine metabolism; Pyruvate metabolism; Carbon fixation by Calvin cycle; Vitamin B6 metabolism; Nitrogen metabolism
